Pathway: Tryptophan metabolism - Mycobacterium kansasii ATCC 12478
KEGG pathway mkn00380
Organism: Mycobacterium kansasii ATCC 12478 (Prokaryotes > Bacteria > Actinomycetota > Mycobacterium)
Projected from a reference pathway through KEGG orthologs, so not all of it need apply to this organism.
Class: Metabolism > Amino acid metabolism

Reactions
* 3-Hydroxyanthranilate => Cinnavalininate. 2 3-Hydroxyanthranilate + 4 Oxygen <=> Cinnavalininate + 2 Superoxide + 2 Hydrogen peroxide + 2 H+ (R02670, EC 1.11.1.21, 1.11.1.6). Catalysed by catalase: MKAN_13345, katE (MKAN_15925); catalase-peroxidase: MKAN_01265.
* Indole-3-acetaldehyde => Indole-3-acetate. Indole-3-acetaldehyde + NAD+ + H2O <=> Indole-3-acetate + NADH + H+ (R02678, EC 1.2.1.3). Catalysed by aldehyde dehydrogenase (NAD+): MKAN_16070, MKAN_16665, MKAN_11260, MKAN_09825, MKAN_22845, MKAN_07650, MKAN_07165, MKAN_05790.
* (Indol-3-yl)acetamide => Indole-3-acetate. (Indol-3-yl)acetamide + H2O <=> Indole-3-acetate + Ammonia (R03096, EC 3.5.1.4). Catalysed by amidase: MKAN_06715, MKAN_04770, MKAN_10420, MKAN_10930, MKAN_24340, MKAN_11480.
* 3-Hydroxykynurenamine => 4,8-Dihydroxyquinoline. 3-Hydroxykynurenamine + Oxygen <=> 4,8-Dihydroxyquinoline + Ammonia + Hydrogen peroxide (R04907, EC 1.4.3.4). Catalysed by monoamine oxidase: MKAN_03485, MKAN_07765, MKAN_22055.
* 2-Oxoadipate => Glutaryl-CoA. 2-Oxoadipate + CoA + NAD+ <=> Glutaryl-CoA + CO2 + NADH + H+ (R01933, EC 1.2.1.-). Catalysed by dihydrolipoyl dehydrogenase: MKAN_18225.
* Glutaryl-CoA => Crotonoyl-CoA. Glutaryl-CoA + Electron-transferring flavoprotein <=> Crotonoyl-CoA + Reduced electron-transferring flavoprotein + CO2 (R02488, EC 1.3.8.6). Catalysed by glutaryl-CoA dehydrogenase: MKAN_17765.
* Crotonoyl-CoA => (S)-3-Hydroxybutanoyl-CoA. (S)-3-Hydroxybutanoyl-CoA <=> Crotonoyl-CoA + H2O (R03026, EC 4.2.1.17). Catalysed by enoyl-CoA hydratase: MKAN_08175, MKAN_27170, MKAN_23265; 3-hydroxyacyl-CoA dehydrogenase / enoyl-CoA hydratase / 3-hydroxybutyryl-CoA epimerase: MKAN_09625.
* (S)-3-Hydroxybutanoyl-CoA => Acetoacetyl-CoA. (S)-3-Hydroxybutanoyl-CoA + NAD+ <=> Acetoacetyl-CoA + NADH + H+ (R01975, EC 1.1.1.35). Catalysed by 3-hydroxyacyl-CoA dehydrogenase / enoyl-CoA hydratase / 3-hydroxybutyryl-CoA epimerase: MKAN_09625.
* Acetoacetyl-CoA => Acetyl-CoA. 2 Acetyl-CoA <=> CoA + Acetoacetyl-CoA (R00238, EC 2.3.1.9). Catalysed by acetyl-CoA C-acetyltransferase: MKAN_09630, MKAN_00595, MKAN_06115, MKAN_06265, MKAN_08155, MKAN_09280, MKAN_16785, MKAN_11775, MKAN_11900, MKAN_12005.
* 5-Hydroxykynurenamine => 4,6-Dihydroxyquinoline. 5-Hydroxykynurenamine + H2O + Oxygen <=> 4,6-Dihydroxyquinoline + Ammonia + Hydrogen peroxide + H2O (R04908, EC 1.4.3.4). Catalysed by monoamine oxidase: MKAN_03485, MKAN_07765, MKAN_22055.
* Serotonin => 5-Hydroxyindoleacetaldehyde. Serotonin + H2O + Oxygen <=> 5-Hydroxyindoleacetaldehyde + Ammonia + Hydrogen peroxide (R02908, EC 1.4.3.4). Catalysed by monoamine oxidase: MKAN_03485, MKAN_07765, MKAN_22055.
* 5-Hydroxyindoleacetaldehyde => 5-Hydroxyindoleacetate. 5-Hydroxyindoleacetaldehyde + NAD+ + H2O <=> 5-Hydroxyindoleacetate + H+ + NADH (R04903, EC 1.2.1.3). Catalysed by aldehyde dehydrogenase (NAD+): MKAN_16070, MKAN_16665, MKAN_11260, MKAN_09825, MKAN_22845, MKAN_07650, MKAN_07165, MKAN_05790.
* Tryptamine => Indole-3-acetaldehyde. Tryptamine + H2O + Oxygen <=> Indole-3-acetaldehyde + Ammonia + Hydrogen peroxide (R02173, EC 1.4.3.4). Catalysed by monoamine oxidase: MKAN_03485, MKAN_07765, MKAN_22055.

Compounds on the reference map, across all species
Acetyl-CoA; L-Tryptophan; Anthranilate; 2-Oxoadipate; L-Kynurenine; Indolepyruvate; Acetoacetyl-CoA; Tryptamine; Indole; Glutaryl-CoA; 3-Hydroxyanthranilate; Indole-3-acetaldehyde; 5-Hydroxy-L-tryptophan; Serotonin; Crotonoyl-CoA; Indole-3-acetate; Indole-3-ethanol; N-Acetylserotonin; 7,8-Dihydroxykynurenate; (S)-3-Hydroxybutanoyl-CoA; 7,8-Dihydro-7,8-dihydroxykynurenate; 4-(2-Aminophenyl)-2,4-dioxobutanoate; Melatonin; 4-Hydroxy-2-quinolinecarboxylic acid; 2-Aminophenol; 2-Aminophenoxazin-3-one; N-Acetylisatin; 2-Aminomuconate; N-Acetylindoxyl; Xanthurenic acid; (Indol-3-yl)acetamide; L-Formylkynurenine; 2,3-Dihydroxyindole; Indole-3-acetaldehyde oxime; 3-Indoleacetonitrile; 3-Hydroxy-L-kynurenine; (Indol-3-yl)glycolaldehyde; gamma-Oxalocrotonate; 2-Formylaminobenzaldehyde; Quinolinate; 2-Aminomuconate semialdehyde; 2-Amino-3-carboxymuconate semialdehyde; 5-Hydroxyindoleacetaldehyde; 5-Hydroxyindoleacetate; 3-Hydroxykynurenamine; 4,8-Dihydroxyquinoline; 5-Hydroxykynurenamine; 4,6-Dihydroxyquinoline; Cinnavalininate; 5-(3'-Carboxy-3'-oxopropenyl)-4,6-dihydroxypicolinate; Formyl-N-acetyl-5-methoxykynurenamine; 6-Hydroxymelatonin; 3-Methylindolepyruvate; 4-(2-Amino-3-hydroxyphenyl)-2,4-dioxobutanoate; 5-Hydroxyindolepyruvate; Formyl-5-hydroxykynurenamine; 5-Hydroxy-N-formylkynurenine; 5-Hydroxykynurenine; 4-(2-Amino-5-hydroxyphenyl)-2,4-dioxobutanoate; Formylanthranilate; 5-(2'-Formylethyl)-4,6-dihydroxypicolinate; 5-(2'-Carboxyethyl)-4,6-dihydroxypicolinate; 5-(3'-Carboxy-3'-oxopropyl)-4,6-dihydroxypicolinate; Indoxyl; 5-Methoxytryptamine; 5-Methoxyindoleacetate; 6-Hydroxykynurenate; 8-Methoxykynurenate; 3-Methoxyanthranilate; 5-Hydroxyindoleacetylglycine; 3-Methyldioxyindole; 2-Formaminobenzoylacetate; Glucobrassicin; N-Methylserotonin; N-Methyltryptamine; Skatole; Picolinic acid; Indolylmethylthiohydroximate; Indolylmethyl-desulfoglucosinolate; S-(Indolylmethylthiohydroximoyl)-L-cysteine; N-Hydroxyl-tryptamine; (R)-(Indol-3-yl)lactate; 2-Oxoindole-3-acetate

Related pathways
* Glycolysis / Gluconeogenesis; Benzoate degradation; Phenylalanine, tyrosine and tryptophan biosynthesis; Aminobenzoate degradation; Nicotinate and nicotinamide metabolism
